DUMP biosynthesis in Lodderomyces parapsilosis CDC317

Class: Pyrimidine metabolism. Proteins placed by automatic annotation (unreviewed entries).

Sub-pathway: dUMP from dCTP (dUTP route)
Step 2 of 2: dUTP diphosphatase (EC 3.6.1.23). Genes: CPAR2_109130 (G8B5U6)
  dUTP + H2O = dUMP + diphosphate + H(+) [RHEA:10248]
